MapMan bin: Amino acid metabolism > biosynthesis > glutamate family > glutamate-derived amino acids > proline > main pathway
Species: Secale cereale
Database: MapMan bin assignment (PLAZA 5.0)
Identifier: 4.1.1.1.4.1
Parent bin: Amino acid metabolism > biosynthesis > glutamate family > glutamate-derived amino acids > proline
Child terms with annotated genes: Amino acid metabolism > biosynthesis > glutamate family > glutamate-derived amino acids > proline > main pathway > pyrroline-5-carboxylate synthetase (3); Amino acid metabolism > biosynthesis > glutamate family > glutamate-derived amino acids > proline > main pathway > pyrroline-5-carboxylate reductase (1)

Amino acid metabolism > biosynthesis > glutamate family > glutamate-derived amino acids > proline > main pathway > pyrroline-5-carboxylate synthetase (3):
- GWHGASIY003678
- GWHGASIY016643
- GWHGASIY021067

Amino acid metabolism > biosynthesis > glutamate family > glutamate-derived amino acids > proline > main pathway > pyrroline-5-carboxylate reductase (1):
GWHGASIY034794
